Phosphatidyl inositol phosphate pathway
Mus musculus pathway, WikiPathways WP5411
This pathway was inferred from Homo sapiens pathway WP5411.gpml (WP5411_r139856) with a 98.0% conversion rate.
Classified as: phosphatidylcholine metabolic pathway; phosphoinositide metabolic pathway; glycerophospholipid metabolic pathway

Phosphatidyl inositol pathway- synthesis and degradation of PI and PI-phospatephospholipids

Steps of the pathway:
- 1,2-diacyl-sn-glycero-3-phospho-(1'-myo-inositol) (PI) is converted to PIP[4'] (catalysed by (Pi4ka, Pi4k2b, Pi4k2a, Pi4kb); Rhea 19878; EC:2.7.1.67)
- 1,2-diacyl-sn-glycero-3-phospho-(1'-myo-inositol) (PI) is converted to PIP[3'] (catalysed by (Pik3cb, Pik3c2a, Pik3c2g, Pik3c2b); Rhea 12710; EC:2.7.1.137)
- PIP[4'] is converted to 1,2-diacyl-sn-glycero-3-phospho-(1'-myo-inositol) (PI) (catalysed by Sacm1l; Rhea 55653)
- PIP[4'] is converted to PIP2[4',5'] (catalysed by (Pip5k1b, Pip5k1c, Pip5k1a); Rhea 14426; EC:2.7.1.68)
- PIP2[4',5'] is converted to PIP[4'] (catalysed by (Fig4, Ocrl, Inpp5e, Inpp5k, Inpp5d); Rhea 22765; EC:3.1.3.36)
- PIP2[4',5'] is converted to PIP[5'] (catalysed by (Pip4p2, Pip4p1); Rhea 25674; EC:3.1.3.78)
- PIP2[4',5'] is converted to DG (catalysed by (Plcb1, Plcb3, Plce1, Plcg1, Plcb4, Plcd4, Plcb2, Plcg2, Plcd3, Plcd1); Rhea 33180; EC:3.1.4.11)
- PIP2[4',5'] is converted to PIP3[3',4',5'] (catalysed by (Ipmk, Pik3cg, Pik3ca, Pik3cb, Pik3cd); Rhea 21293; EC:2.7.1.153)
- PIP[5'] is converted to PIP2[4',5'] (catalysed by (Pip4k2c, Pip4k2b, Pip4k2a); Rhea 12281; EC:2.7.1.149)
- PIP3[3',4',5'] is converted to PIP2[4',5'] (catalysed by (Tpte, Pten); Rhea 25018; EC:3.1.3.67)
- PIP3[3',4',5'] is converted to PIP2[3'4'] (catalysed by (Inpp5k, Inpp5d, Fig4, Ocrl, Inpp5e); Rhea 25529; EC:3.1.3.86)
- PIP2[3'4'] is converted to PIP[4'] (catalysed by Pten)
- PIP2[3'4'] is converted to PIP[3'] (catalysed by (Inpp4b, Inpp4a); Rhea 17194; EC:3.1.3.66)
- PIP[3'] is converted to 1,2-diacyl-sn-glycero-3-phospho-(1'-myo-inositol) (PI) (catalysed by Sacm1l; Rhea 12317; EC:3.1.3.64)
- PIP[3'] is converted to PIP2[3',5'] (catalysed by Pikfyve; Rhea 13610; EC:2.7.1.150)
- PIP2[3',5'] is converted to PIP[3'] (catalysed by (Fig4, Inpp5e); Rhea 32956)
- PIP2[3',5'] is converted to PIP[5'] (catalysed by (Mtm1, Mtmr1, Mtmr6, MTMR8, Mtmr2); Rhea 39020; EC:3.1.3.95)

Gene products (45): Plcb1, Tpte, Inpp5k, Pi4ka, Inpp4b, Mtm1, Mtmr1, Plcb3, Pip5k1b, Mtmr6, Plce1, Plcg1, Pik3cb, Pip4k2c, Inpp5d, Pi4k2b, Pik3c2a, Plcb4, Plcd4, Pip4p2, Pikfyve, Pip4p1, Plcb2, Plcg2, Pik3c2g, Mtmr2, Plcd3, Pip4k2b, Pik3c2b, Ipmk, Pip4k2a, Sacm1l, Pi4k2a, Plcd1, Inpp4a, Pten, Pi4kb, Fig4, Pip5k1c, Pip5k1a, Pik3cg, Pik3ca, Pik3cd, Ocrl, Inpp5e

Small molecules: PIP2[3'4'] (LIPID MAPS LMGP08010006), PIP[5'] (LIPID MAPS LMGP070100B0), DG (LIPID MAPS LMGL02010000), PIP[3'] (LIPID MAPS LMGP07010000), PIP2[3',5'] (LIPID MAPS LMGP08010007), PIP3[3',4',5'] (LIPID MAPS LMGP09010000), 1,2-diacyl-sn-glycero-3-phospho-(1'-myo-inositol) (PI) (LIPID MAPS LMGP06010000), PIP2[4',5'] (LIPID MAPS LMGP08010005), PIP[4'] (LIPID MAPS LMGP070100A0)

Literature for components:
- 1,2-diacyl-sn-glycero-3-phospho-(1'-myo-inositol) (PI): PMID 2988417, 2163656, 2143679, 1362247
- PIP2[4',5']: PMID 22981911, 22374091, 20559679, 20178759, 19324408, 17928411, 17412762, 15922587, 11740936, 10358924
References:
- Gupta CM et al. (1977) Glycerophospholipid synthesis: improved general method and new analogs containing photoactivable groups. Proc Natl Acad Sci U S A. PMID 270675
- Meyers RE et al. (1998) Phosphatidylinositol 4-kinases. Assays and product analysis. Methods Mol Biol. PMID 10427554
- Lamers JM et al. (1992) Occurrence and functions of the phosphatidylinositol cycle in the myocardium. Mol Cell Biochem. PMID 1362247
- Kwiatkowska K (2010) One lipid, multiple functions: how various pools of PI(4,5)P(2) are created in the plasma membrane. Cell Mol Life Sci. PMID 20559679
- Gamper N et al. (2007) Target-specific PIP(2) signalling: how might it work? J Physiol. PMID 17412762
- Balla T (1998) Phosphatidylinositol 4-kinases. Biochim Biophys Acta. PMID 9838049
- Graham TR et al. (2011) Coordination of Golgi functions by phosphatidylinositol 4-kinases. Trends Cell Biol. PMID 21282087
- Zhang L et al. (2012) Phosphatidylinositol 4, 5 bisphosphate and the actin cytoskeleton. Subcell Biochem. PMID 22374091
- Rameh LE et al. (1997) A new pathway for synthesis of phosphatidylinositol-4,5-bisphosphate. Nature. PMID 9367159
- Large WA et al. (2009) Role of phosphoinositol 4,5-bisphosphate and diacylglycerol in regulating native TRPC channel proteins in vascular smooth muscle. Cell Calcium. PMID 19324408
- Thomas JR et al. (1990) Structure, biosynthesis, and function of glycosylphosphatidylinositols. Biochemistry. PMID 2143679
- Arienti G et al. (1981) Glycerophospholipid metabolism in neuronal and glial cell-enriched fractions. Neurochem Res. PMID 7301041
- Holmsen H et al. (1992) Glycerophospholipid metabolism: back to the future. Thromb Res. PMID 1329260
- Huang CL (2007) Complex roles of PIP2 in the regulation of ion channels and transporters. Am J Physiol Renal Physiol. PMID 17928411
- Takenawa T et al. (1999) Regulation of phosphatidylinositol 4,5-bisphosphate levels and its roles in cytoskeletal re-organization and malignant transformation. Chem Phys Lipids. PMID 10358924
- Nakagawa Y et al. (1989) The metabolism of glycerophospholipid and its regulation in monocytes and macrophages. Prog Lipid Res. PMID 2694177
- Hirasawa K et al. (1985) Phosphatidylinositol turnover in receptor mechanism and signal transduction. Annu Rev Pharmacol Toxicol. PMID 2988417
- Downes CP et al. (1990) Inositol lipids and phosphates. Curr Opin Cell Biol. PMID 2163656
- Heilmeyer LM Jr et al. (2003) Mammalian phosphatidylinositol 4-kinases. IUBMB Life. PMID 12749687
- Suh BC et al. (2005) Regulation of ion channels by phosphatidylinositol 4,5-bisphosphate. Curr Opin Neurobiol. PMID 15922587
- Delage E et al. (2013) Signal transduction pathways involving phosphatidylinositol 4-phosphate and phosphatidylinositol 4,5-bisphosphate: convergences and divergences among eukaryotic kingdoms. Prog Lipid Res. PMID 22981911
- Gehrmann T et al. (1998) Phosphatidylinositol 4-kinases. Eur J Biochem. PMID 9654085
- Sinha RK et al. (2007) Type II phosphatidylinositol 4-kinase(s) in cell signaling cascades. Indian J Biochem Biophys. PMID 18341203
- Clayton EL et al. (2013) Phosphatidylinositol 4-kinases and PI4P metabolism in the nervous system: roles in psychiatric and neurological diseases. Mol Neurobiol. PMID 23054682
- Divecha N (2010) Lipid kinases: charging PtdIns(4,5)P2 synthesis. Curr Biol. PMID 20178759
- Insall RH et al. (2001) PIP3, PIP2, and cell movement--similar messages, different meanings? Dev Cell. PMID 11740936